MapMan bin: Cell cycle organisation > mitosis and meiosis > meiotic recombination > DNA strand exchange > RPA presynaptic filament assembly factor complex > component RPA3
Species: Citrus clementina
Database: MapMan bin assignment (PLAZA 5.0)
Identifier: 13.3.5.4.4.3
Parent bin: Cell cycle organisation > mitosis and meiosis > meiotic recombination > DNA strand exchange > RPA presynaptic filament assembly factor complex

Genes assigned to this bin (1):
- LOC18038295 (replication protein A 14 kDa subunit B)
